Protein modification > phosphorylation > CAMK protein kinase superfamily
Tripterygium wilfordii, MapMan bin assignment (PLAZA 5.0)

Identifier: 18.4.5
Parent bin: Protein modification > phosphorylation
Child terms with annotated genes: Protein modification > phosphorylation > CAMK protein kinase superfamily > SNF1-related SnRK1 kinase complex (19); Protein modification > phosphorylation > CAMK protein kinase superfamily > SNF1-related protein kinase (SnRK2) (11); Protein modification > phosphorylation > CAMK protein kinase superfamily > SNF1-related protein kinase (SnRK3) (27); Protein modification > phosphorylation > CAMK protein kinase superfamily > protein kinase (CDPK) (26); Protein modification > phosphorylation > CAMK protein kinase superfamily > protein kinase (CRK) (11); Protein modification > phosphorylation > CAMK protein kinase superfamily > protein kinase (PEPRK) (4); Protein modification > phosphorylation > CAMK protein kinase superfamily > PEP carboxylase kinase (PPCK) (5); Protein modification > phosphorylation > CAMK protein kinase superfamily > protein kinase (CCaMK) (1); Protein modification > phosphorylation > CAMK protein kinase superfamily > protein kinase (GRIK) (2)

Protein modification > phosphorylation > CAMK protein kinase superfamily > SNF1-related SnRK1 kinase complex (19):
TWI09G1206 TWI12G1293 TWI14G0083 TWI18G1386 TWI31G0264 TWI31G1445 TWI32G0614 TWI34G0578 TWI34G1094 TWI36G0328 TWI36G1555 TWI39G0196 TWI53G0864 TWI56G0250 TWI63G0547 TWI75G0687 TWI75G0813 TWI79G0587 TWI79G0847

Protein modification > phosphorylation > CAMK protein kinase superfamily > SNF1-related protein kinase (SnRK2) (11):
TWI59G0175, TWI36G1242, TWI53G1391, TWI81G0326, TWI75G0522, TWI09G0956, TWI73G0735, TWI14G1270, TWI79G0846, TWI23G0152, TWI14G0717

Protein modification > phosphorylation > CAMK protein kinase superfamily > SNF1-related protein kinase (SnRK3) (27):
TWI63G1757, TWI23G0448, TWI32G0512, TWI74G0130, TWI59G1241, TWI63G0839, TWI63G1508, TWI79G0561, TWI34G1820, TWI09G0160, TWI73G0251, TWI75G0868, TWI53G0133, TWI53G0236, TWI53G2151, TWI31G0713, TWI34G0857, TWI79G0332, TWI79G0838, TWI63G1194, TWI38G2320, TWI63G1841, TWI53G1774, TWI38G0267, TWI34G1544,
TWI34G0239, TWI56G1434

Protein modification > phosphorylation > CAMK protein kinase superfamily > protein kinase (CDPK) (26):
- TWI38G2025
- TWI32G0297
- TWI73G0205
- TWI32G0475
- TWI77G0866
- TWI31G0198
- TWI38G1371
- TWI60G0059
- TWI36G0075
- TWI53G0985
- TWI74G0076
- TWI34G1074
- TWI38G1533
- TWI15G0018
- TWI79G1076
- TWI75G0792
- TWI81G1012
- TWI79G1293
- TWI74G0993
- TWI53G0461
- TWI15G1186
- TWI74G1511
- TWI12G0395
- TWI09G1210
- TWI75G0669
- TWI74G1348

Protein modification > phosphorylation > CAMK protein kinase superfamily > protein kinase (CRK) (11):
TWI09G1160 TWI23G0505 TWI31G1362 TWI39G0450 TWI53G0758 TWI53G1637 TWI59G0749 TWI73G0155 TWI74G0275 TWI77G0916 TWI79G0677

Protein modification > phosphorylation > CAMK protein kinase superfamily > protein kinase (PEPRK) (4):
- TWI81G0452
- TWI23G0420
- TWI56G1372
- TWI36G0481

Protein modification > phosphorylation > CAMK protein kinase superfamily > PEP carboxylase kinase (PPCK) (5):
- TWI09G1030
- TWI53G0273
- TWI53G0674
- TWI56G0471
- TWI73G1261

Protein modification > phosphorylation > CAMK protein kinase superfamily > protein kinase (CCaMK) (1):
- TWI38G0951

Protein modification > phosphorylation > CAMK protein kinase superfamily > protein kinase (GRIK) (2):
TWI31G1287, TWI79G0113
